# Amino acid metabolism > degradation > gamma-aminobutyrate (GABA) > gamma-hydroxybutyrate formation

Organism: Cardamine hirsuta
Source: MapMan bin assignment (PLAZA 5.0)

Amino acid metabolism > degradation > gamma-aminobutyrate (GABA) > gamma-hydroxybutyrate formation > bifunctional gamma-hydroxybutyrate dehydrogenase and glyoxylate reductase (2):
CARHR018260, CARHR101870

Identifier: 4.2.2.3
Parent bin: Amino acid metabolism > degradation > gamma-aminobutyrate (GABA)
Child terms with annotated genes: Amino acid metabolism > degradation > gamma-aminobutyrate (GABA) > gamma-hydroxybutyrate formation > bifunctional gamma-hydroxybutyrate dehydrogenase and glyoxylate reductase (2)
